Peptidoglycan biosynthesis in Candidatus Endomicrobiellum trichonymphae

Class: Cell wall biogenesis. Proteins placed by automatic annotation (unreviewed entries).

Member: D-alanine--D-alanine ligase (EC 6.3.2.4). Genes: ddl (TGRD_625, B1GYM6), ddl (ATZ36_11075, A0A1E5IF91), ddl (ATZ36_10820, A0A1E5IGR9), ddl (ATZ36_17415, A0A1E5IJZ6)
  2 D-alanine + ATP = D-alanyl-D-alanine + ADP + phosphate + H(+) [RHEA:11224]
Member: UDP-N-acetylmuramate dehydrogenase (EC 1.3.1.98). Genes: murB (TGRD_626, B1GYM7), ATZ36_11560 (A0A1E5IF17), murB (ATZ36_17420, A0A1E5IJR2), murB (ATZ36_14260, A0A1E5IM27), murB (ATZ36_11825, A0A1E5IN49)
  UDP-N-acetyl-alpha-D-muramate + NADP(+) = UDP-N-acetyl-3-O-(1-carboxyvinyl)-alpha-D-glucosamine + NADPH + H(+) [RHEA:12248]
Member: glutamate racemase (EC 5.1.1.3). Genes: murI (TGRD_669, B1GYS0), murI (ATZ36_02290, A0A1E5IFL8), murI (ATZ36_06760, A0A1E5IHJ6), murI (ATZ36_14735, A0A1E5IMV4)
  L-glutamate = D-glutamate [RHEA:12813]
Member: UDP-N-acetylmuramoyl-L-alanine--D-glutamate ligase (EC 6.3.2.9). Genes: murD (TGRD_181, B1GZI3), murD (ATZ36_17115, A0A1E5IJW0)
  UDP-N-acetyl-alpha-D-muramoyl-L-alanine + D-glutamate + ATP = UDP-N-acetyl-alpha-D-muramoyl-L-alanyl-D-glutamate + ADP + phosphate + H(+) [RHEA:16429]
Member: UDP-N-acetylglucosamine 1-carboxyvinyltransferase (EC 2.5.1.7). Genes: murA (ATZ36_08695, A0A1E5IGJ1), murA (ATZ36_08385, A0A1E5IGP2), murA (ATZ36_15935, A0A1E5IKX9)
  phosphoenolpyruvate + UDP-N-acetyl-alpha-D-glucosamine = UDP-N-acetyl-3-O-(1-carboxyvinyl)-alpha-D-glucosamine + phosphate [RHEA:18681]
Member: UDP-N-acetylmuramate--L-alanine ligase (EC 6.3.2.8). Genes: murC (ATZ36_11575, A0A1E5IFD8), murC (ATZ36_17425, A0A1E5IKV0)
  UDP-N-acetyl-alpha-D-muramate + L-alanine + ATP = UDP-N-acetyl-alpha-D-muramoyl-L-alanine + ADP + phosphate + H(+) [RHEA:23372]
Member: UDP-N-acetylmuramoyl-L-alanyl-D-glutamate--2,6-diaminopimelate ligase (EC 6.3.2.13). Genes: murE (TGRD_178, B1GZI0)
  UDP-N-acetyl-alpha-D-muramoyl-L-alanyl-D-glutamate + meso-2,6-diaminopimelate + ATP = UDP-N-acetyl-alpha-D-muramoyl-L-alanyl-gamma-D-glutamyl-meso-2,6-diaminopimelate + ADP + phosphate + H(+) [RHEA:23676]
Member: UDP-N-acetylmuramoyl-tripeptide--D-alanyl-D-alanine ligase (EC 6.3.2.10). Genes: murF (TGRD_179, B1GZI1), ATZ36_09735 (A0A1E5IG30), murF (ATZ36_17125, A0A1E5IJL4), murF (ATZ36_00110, A0A1E5IMF9)
  D-alanyl-D-alanine + UDP-N-acetyl-alpha-D-muramoyl-L-alanyl-gamma-D-glutamyl-meso-2,6-diaminopimelate + ATP = UDP-N-acetyl-alpha-D-muramoyl-L-alanyl-gamma-D-glutamyl-meso-2,6-diaminopimeloyl-D-alanyl-D-alanine + ADP + phosphate + H(+) [RHEA:28374]
Member: phospho-N-acetylmuramoyl-pentapeptide-transferase (EC 2.7.8.13). Genes: mraY (ATZ36_17120, A0A1E5IJM0)
  UDP-N-acetyl-alpha-D-muramoyl-L-alanyl-gamma-D-glutamyl-meso-2,6-diaminopimeloyl-D-alanyl-D-alanine + di-trans,octa-cis-undecaprenyl phosphate = di-trans,octa-cis-undecaprenyl diphospho-N-acetyl-alpha-D-muramoyl-L-alanyl-D-glutamyl-meso-2,6-diaminopimeloyl-D-alanyl-D-alanine + UMP [RHEA:28386]
Member: undecaprenyldiphospho-muramoylpentapeptide beta-N-acetylglucosaminyltransferase (EC 2.4.1.227). Genes: murG (ATZ36_09345, A0A1E5IGD3)
  di-trans,octa-cis-undecaprenyl diphospho-N-acetyl-alpha-D-muramoyl-L-alanyl-D-glutamyl-meso-2,6-diaminopimeloyl-D-alanyl-D-alanine + UDP-N-acetyl-alpha-D-glucosamine = di-trans,octa-cis-undecaprenyl diphospho-[N-acetyl-alpha-D-glucosaminyl-(1->4)]-N-acetyl-alpha-D-muramoyl-L-alanyl-D-glutamyl-meso-2,6-diaminopimeloyl-D-alanyl-D-alanine + UDP + H(+) [RHEA:31227]
Other members. Genes: murJ (TGRD_469, B1H0C5), ATZ36_09730 (A0A1E5IFY1), murE (ATZ36_00115, A0A1E5IKV8), murE (ATZ36_17130, A0A1E5IL69), murJ (ATZ36_15890, A0A1E5ILD0)
